# Phosphotransferase system (PTS) - Microbulbifer hydrolyticus
KEGG pathway mhyd02060
Organism: Microbulbifer hydrolyticus (Prokaryotes > Bacteria > other Gammaproteobacteria > Microbulbifer)
Derived from the reference map by orthology, which does not show that the pathway is active here.
Class: Environmental Information Processing > Membrane transport

The phosphoenolpyruvate (PEP)-dependent phosphotransferase system (PTS) is a major mechanism used by bacteria for uptake of carbohydrates, particularly hexoses, hexitols, and disaccharides, where the source of energy is from PEP. The PTS consists of two general components, enzyme I (EI) and histidine phosphocarrier protein (HPr), and of membrane-bound sugar specific permeases (enzymes II). Each enzyme II (EII) complex consists of one or two hydrophobic integral membrane domains (domains C and D) and two hydrophilic domains (domains A and B). EII complexes may exist as distinct proteins or as a single multidomain protein. The PTS catalyzes the uptake of carbohydrates and their conversion into their respective phosphoesters during transport. There are four successive phosphoryl transfers in the PTS. Initial autophosphorylation of EI, using PEP as a substrate, is followed by transfer of the phosphoryl group from EI to HPr. EIIA catalyzes the self-phosphoryl transfer from HPr after which the phosphoryl group is transferred to histidine or cysteine residues of EIIB. The sugar is transported through the membrane-bound EIIC and is phosphorylated by the appropriate sugar-specific EIIB.

Interactions and regulation (reference wiring, genes placed by orthology)
ptsP activates GTQ55_13325 [ptsO] by phosphorylation.
GTQ55_13325 [ptsO] activates ptsN by phosphorylation.
Nitrogen is linked to ptsN (relation type not given).

Genes
ptsP (GTQ55_02920): phosphoenolpyruvate--protein phosphotransferase [K08484; EC 2.7.3.9]
GTQ55_13325: HPr family phosphocarrier protein [K08485]
ptsN (GTQ55_13315): PTS IIA-like nitrogen regulatory protein PtsN [K02806; EC 2.7.1.-]
